A KEGG organism pathway
Organism: Candidatus Xiphinematobacter sp. Idaho Grape (Prokaryotes > Bacteria > Verrucomicrobiota > Xiphinematobacter)
Projected from a reference pathway through KEGG orthologs, so not all of it need apply to this organism.

Reactions:
* 1-Acyl-sn-glycerol 3-phosphate => Phosphatidate. Phosphatidate + CoA <=> 1-Acyl-sn-glycerol 3-phosphate + Acyl-CoA (R02241, EC 2.3.1.51). Catalysed by 1-acyl-sn-glycerol-3-phosphate acyltransferase: plsC (AMD24_00400).
* Acyl phosphate + sn-Glycerol 3-phosphate => 1-Acyl-sn-glycerol 3-phosphate. Acyl phosphate + sn-Glycerol 3-phosphate <=> 1-Acyl-sn-glycerol 3-phosphate + Orthophosphate (R12241, EC 2.3.1.275). Catalysed by acyl phosphate:glycerol-3-phosphate acyltransferase: plsY (AMD24_00806).
* 1,2-Diacyl-sn-glycerol => 3-D-Glucosyl-1,2-diacylglycerol. UDP-glucose + 1,2-Diacyl-sn-glycerol <=> UDP + 3-D-Glucosyl-1,2-diacylglycerol (R02689, EC 2.4.1.315). Catalysed by processive 1,2-diacylglycerol beta-glucosyltransferase: ugtP (AMD24_00201).
* 3-D-Glucosyl-1,2-diacylglycerol => Diglucosyldiacylglycerol. 3-D-Glucosyl-1,2-diacylglycerol + UDP-glucose <=> Diglucosyldiacylglycerol + UDP (R04377, EC 2.4.1.315). Catalysed by processive 1,2-diacylglycerol beta-glucosyltransferase: ugtP.
* Acyl-[acyl-carrier protein] => Acyl phosphate. Acyl-[acyl-carrier protein] + Orthophosphate <=> Acyl phosphate + Acyl-carrier protein (R12240, EC 2.3.1.274). Catalysed by phosphate acyltransferase: plsX (AMD24_00590).

This pathway is Glycerolipid metabolism - Candidatus Xiphinematobacter sp. Idaho Grape.
KEGG pathway xii00561
Class: Metabolism > Lipid metabolism
